# Peaxi162Scf00017g02335 targets

Organism: Petunia axillaris
Source: PlantRegMap
Method: promoter scan with the factor's binding motif, no further support

Genes with the motif in their promoter (597):
Peaxi162Scf00000g06018, Peaxi162Scf00001g00341, Peaxi162Scf00001g00510, Peaxi162Scf00001g03429, Peaxi162Scf00001t00491, Peaxi162Scf00002g05111, Peaxi162Scf00003g00145, Peaxi162Scf00003g00149, Peaxi162Scf00003g02325, Peaxi162Scf00003g03742, Peaxi162Scf00003g04127, Peaxi162Scf00004g00375, Peaxi162Scf00004g02222, Peaxi162Scf00005g04713, Peaxi162Scf00006g00524, Peaxi162Scf00007g00035, Peaxi162Scf00007g00636, Peaxi162Scf00007g01727, Peaxi162Scf00008g02313, Peaxi162Scf00008g03717, Peaxi162Scf00008g04910, Peaxi162Scf00009g00112, Peaxi162Scf00009g02111, Peaxi162Scf00009g02316, Peaxi162Scf00010g00153,
Peaxi162Scf00010g00373, Peaxi162Scf00010g00816, Peaxi162Scf00011g01125, Peaxi162Scf00011g01832, Peaxi162Scf00011g01842, Peaxi162Scf00011g02911, Peaxi162Scf00012g02419, Peaxi162Scf00013g00939, Peaxi162Scf00013g01020, Peaxi162Scf00013g01122, Peaxi162Scf00013g02923, Peaxi162Scf00015g00339, Peaxi162Scf00016g00183, Peaxi162Scf00016g00233, Peaxi162Scf00016g00426, Peaxi162Scf00016g00435, Peaxi162Scf00016g01821, Peaxi162Scf00017g02228, Peaxi162Scf00017g03258, Peaxi162Scf00017g03272, Peaxi162Scf00018g02016, Peaxi162Scf00019g00211, Peaxi162Scf00019g02120, Peaxi162Scf00019t00281, Peaxi162Scf00020g00813,
Peaxi162Scf00020g00814, Peaxi162Scf00020g01127, Peaxi162Scf00020g01410, Peaxi162Scf00020g01516, Peaxi162Scf00021g00118, Peaxi162Scf00023g00818, Peaxi162Scf00024g01820, Peaxi162Scf00025g02015, Peaxi162Scf00025g02432, Peaxi162Scf00025g02923, Peaxi162Scf00025g03018, Peaxi162Scf00025g03317, Peaxi162Scf00026g10312, Peaxi162Scf00027g00057, Peaxi162Scf00028g00119, Peaxi162Scf00032g00413, Peaxi162Scf00032g02420, Peaxi162Scf00032g02619, Peaxi162Scf00033g01321, Peaxi162Scf00033g01411, Peaxi162Scf00034g00824, Peaxi162Scf00034g01311, Peaxi162Scf00035g02217, Peaxi162Scf00036g00321, Peaxi162Scf00036g01918,
Peaxi162Scf00037g00423, Peaxi162Scf00037g01715, Peaxi162Scf00038g00014, Peaxi162Scf00038g00519, Peaxi162Scf00038g00523, Peaxi162Scf00038g01034, Peaxi162Scf00038g01525, Peaxi162Scf00038g02121, Peaxi162Scf00038g02414, Peaxi162Scf00040g00323, Peaxi162Scf00040g00422, Peaxi162Scf00041g00612, Peaxi162Scf00042g00510, Peaxi162Scf00045g00009, Peaxi162Scf00045g00129, Peaxi162Scf00045g00234, Peaxi162Scf00045g01120, Peaxi162Scf00045g01223, Peaxi162Scf00045g01235, Peaxi162Scf00045g01451, Peaxi162Scf00047g00103, Peaxi162Scf00047g01035, Peaxi162Scf00047g01540, Peaxi162Scf00048g00095, Peaxi162Scf00048g00096,
Peaxi162Scf00050t00061, Peaxi162Scf00051g00732, Peaxi162Scf00051g00911, Peaxi162Scf00054g01110, Peaxi162Scf00057g00427, Peaxi162Scf00057g00614, Peaxi162Scf00057g02121, Peaxi162Scf00057g02722, Peaxi162Scf00058g00010, Peaxi162Scf00058g00014, Peaxi162Scf00058g01114, Peaxi162Scf00059g00194, Peaxi162Scf00060g00313, Peaxi162Scf00064g00139, Peaxi162Scf00064g01013, Peaxi162Scf00065g01219, Peaxi162Scf00065g01531, Peaxi162Scf00065g01533, Peaxi162Scf00066g00423, Peaxi162Scf00066g00427, Peaxi162Scf00066g01519, Peaxi162Scf00067g00626, Peaxi162Scf00067g01923, Peaxi162Scf00069g01837, Peaxi162Scf00070g00025,
Peaxi162Scf00070g00319, Peaxi162Scf00071g00838, Peaxi162Scf00071g01046, Peaxi162Scf00071g02210, Peaxi162Scf00072g00510, Peaxi162Scf00072t00031, Peaxi162Scf00073g01825, Peaxi162Scf00073g01932, Peaxi162Scf00073g02026, Peaxi162Scf00073g02030, Peaxi162Scf00073g02224, Peaxi162Scf00074g00526, Peaxi162Scf00074g01026, Peaxi162Scf00074g01028, Peaxi162Scf00075g00074, Peaxi162Scf00076g10023, Peaxi162Scf00078g00144, Peaxi162Scf00078g00169, Peaxi162Scf00078g01137, Peaxi162Scf00079g00056, Peaxi162Scf00083g00610, Peaxi162Scf00084g00718, Peaxi162Scf00088g00042, Peaxi162Scf00088g01333, Peaxi162Scf00089g00326,
Peaxi162Scf00089g00423, Peaxi162Scf00089g00627, Peaxi162Scf00089g01230, Peaxi162Scf00090g00126, Peaxi162Scf00092g00218, Peaxi162Scf00092g00336, Peaxi162Scf00092g00717, Peaxi162Scf00094g00163, Peaxi162Scf00098g00815, Peaxi162Scf00098g01532, Peaxi162Scf00101g01011, Peaxi162Scf00102g00045, Peaxi162Scf00102g00111, Peaxi162Scf00102g01739, Peaxi162Scf00102g01843, Peaxi162Scf00104g00047, Peaxi162Scf00104g00101, Peaxi162Scf00105g00011, Peaxi162Scf00105g00616, Peaxi162Scf00108g00012, Peaxi162Scf00108g00111, Peaxi162Scf00109g01110, Peaxi162Scf00111g00125, Peaxi162Scf00111g01457, Peaxi162Scf00111g01467,
Peaxi162Scf00111g10126, Peaxi162Scf00113g00410, Peaxi162Scf00114g00053, Peaxi162Scf00116g00510, Peaxi162Scf00119g00118, Peaxi162Scf00119g00619, Peaxi162Scf00119g00947, Peaxi162Scf00119g01511, Peaxi162Scf00121g02447, Peaxi162Scf00122g02122, Peaxi162Scf00122g02315, Peaxi162Scf00125g00003, Peaxi162Scf00126g00051, Peaxi162Scf00127g00131, Peaxi162Scf00128g00033, Peaxi162Scf00128g00124, Peaxi162Scf00128g00166, Peaxi162Scf00128g00645, Peaxi162Scf00128g00843, Peaxi162Scf00128g00937, Peaxi162Scf00128g01539, Peaxi162Scf00129g00132, Peaxi162Scf00129g00525, Peaxi162Scf00129g00734, Peaxi162Scf00129g00826,
Peaxi162Scf00129g01034, Peaxi162Scf00129g01540, Peaxi162Scf00130g00014, Peaxi162Scf00130g01019, Peaxi162Scf00132g00008, Peaxi162Scf00132g00024, Peaxi162Scf00132g00084, Peaxi162Scf00132g00525, Peaxi162Scf00132g00729, Peaxi162Scf00132t00072, Peaxi162Scf00135g01413, Peaxi162Scf00136g00057, Peaxi162Scf00136g01811, Peaxi162Scf00139g00094, Peaxi162Scf00146g00320, Peaxi162Scf00147g01820, Peaxi162Scf00147t00181, Peaxi162Scf00151g00110, Peaxi162Scf00151g00410, Peaxi162Scf00151g00820, Peaxi162Scf00152g00736, Peaxi162Scf00152g01427, Peaxi162Scf00152g01529, Peaxi162Scf00153g00816, Peaxi162Scf00154g01024,
Peaxi162Scf00159g00048, Peaxi162Scf00159g00156, Peaxi162Scf00159g00824, Peaxi162Scf00160g01768, Peaxi162Scf00162g00213, Peaxi162Scf00164g01133, Peaxi162Scf00164g01220, Peaxi162Scf00165g00015, Peaxi162Scf00165g00819, Peaxi162Scf00165g01842, Peaxi162Scf00166g00017, Peaxi162Scf00166g00819, Peaxi162Scf00168g01712, Peaxi162Scf00170g00923, Peaxi162Scf00170g01012, Peaxi162Scf00170g01111, Peaxi162Scf00171g00431, Peaxi162Scf00171g00530, Peaxi162Scf00171g01018, Peaxi162Scf00173g00018, Peaxi162Scf00173g00110, Peaxi162Scf00174g00045, Peaxi162Scf00174g00054, Peaxi162Scf00175g00109, Peaxi162Scf00175g00531,
Peaxi162Scf00177g01122, Peaxi162Scf00179g01018, Peaxi162Scf00182g00085, Peaxi162Scf00184g00034, Peaxi162Scf00184g00072, Peaxi162Scf00184g00144, Peaxi162Scf00188g00081, Peaxi162Scf00188g00083, Peaxi162Scf00188g00934, Peaxi162Scf00188g01216, Peaxi162Scf00189g01217, Peaxi162Scf00191g00113, Peaxi162Scf00193g00721, Peaxi162Scf00194g00012, Peaxi162Scf00194g00323, Peaxi162Scf00195g00082, Peaxi162Scf00198g00014, Peaxi162Scf00201g00330, Peaxi162Scf00202g00189, Peaxi162Scf00204g00057, Peaxi162Scf00205g00026, Peaxi162Scf00207g00023, Peaxi162Scf00207g00250, Peaxi162Scf00207g00339, Peaxi162Scf00207g00950,
Peaxi162Scf00207g01366, Peaxi162Scf00209g00939, Peaxi162Scf00214g01313, Peaxi162Scf00217g00032, Peaxi162Scf00217g00911, Peaxi162Scf00220g00233, Peaxi162Scf00225g00527, Peaxi162Scf00226g00416, Peaxi162Scf00228g00036, Peaxi162Scf00228g00226, Peaxi162Scf00231g00013, Peaxi162Scf00231g00728, Peaxi162Scf00236g00042, Peaxi162Scf00237g01412, Peaxi162Scf00238g00032, Peaxi162Scf00241g00034, Peaxi162Scf00241g00631, Peaxi162Scf00242g00093, Peaxi162Scf00244g01123, Peaxi162Scf00251g01010, Peaxi162Scf00251g01128, Peaxi162Scf00254g00712, Peaxi162Scf00255g01119, Peaxi162Scf00258g00008, Peaxi162Scf00258g00523,
Peaxi162Scf00258g00921, Peaxi162Scf00263g00026, Peaxi162Scf00263g00086, Peaxi162Scf00267g01227, Peaxi162Scf00268g01125, Peaxi162Scf00270g00910, Peaxi162Scf00274g00314, Peaxi162Scf00280g00051, Peaxi162Scf00281g00113, Peaxi162Scf00282g00338, Peaxi162Scf00282g00513, Peaxi162Scf00284g00006, Peaxi162Scf00284g00317, Peaxi162Scf00286g00232, Peaxi162Scf00286g01047, Peaxi162Scf00290g00062, Peaxi162Scf00293g00723, Peaxi162Scf00300g00828, Peaxi162Scf00301g00615, Peaxi162Scf00304g00618, Peaxi162Scf00308g00810, Peaxi162Scf00308g00815, Peaxi162Scf00310g00517, Peaxi162Scf00310g00710, Peaxi162Scf00314g01045,
Peaxi162Scf00318g00917, Peaxi162Scf00323g00412, Peaxi162Scf00324g00534, Peaxi162Scf00324g10017, Peaxi162Scf00328g00218, Peaxi162Scf00328g00529, Peaxi162Scf00328t00071, Peaxi162Scf00329g00031, Peaxi162Scf00329g00318, Peaxi162Scf00329g00814, Peaxi162Scf00330g00719, Peaxi162Scf00336g00159, Peaxi162Scf00337g00623, Peaxi162Scf00340g00812, Peaxi162Scf00343g00057, Peaxi162Scf00345g00030, Peaxi162Scf00347g00125, Peaxi162Scf00347g00329, Peaxi162Scf00347g00714, Peaxi162Scf00350g00215, Peaxi162Scf00351g00327, Peaxi162Scf00351g00613, Peaxi162Scf00351g00910, Peaxi162Scf00354g00222, Peaxi162Scf00357g00218,
Peaxi162Scf00357g00620, Peaxi162Scf00357t00061, Peaxi162Scf00358t00121, Peaxi162Scf00360g00916, Peaxi162Scf00362g00643, Peaxi162Scf00362g00651, Peaxi162Scf00362g01131, Peaxi162Scf00362g01167, Peaxi162Scf00364g10014, Peaxi162Scf00367g00519, Peaxi162Scf00368g00117, Peaxi162Scf00371g00510, Peaxi162Scf00373g00116, Peaxi162Scf00377g00093, Peaxi162Scf00377g00094, Peaxi162Scf00378g00062, Peaxi162Scf00378g00620, Peaxi162Scf00382g00128, Peaxi162Scf00382g00129, Peaxi162Scf00386g00817, Peaxi162Scf00392g00730, Peaxi162Scf00394g00818, Peaxi162Scf00394g00910, Peaxi162Scf00395g00004, Peaxi162Scf00395g00118,
Peaxi162Scf00401g00030, Peaxi162Scf00401g00326, Peaxi162Scf00403g00835, Peaxi162Scf00406g00232, Peaxi162Scf00408g00016, Peaxi162Scf00411g00117, Peaxi162Scf00415g00913, Peaxi162Scf00417g00039, Peaxi162Scf00417g01337, Peaxi162Scf00420g00057, Peaxi162Scf00420g00077, Peaxi162Scf00420g00510, Peaxi162Scf00420g00544, Peaxi162Scf00420g00850, Peaxi162Scf00420g00852, Peaxi162Scf00422g00510, Peaxi162Scf00429g00013, Peaxi162Scf00429g00026, Peaxi162Scf00434g00333, Peaxi162Scf00439g00312, Peaxi162Scf00439g00527, Peaxi162Scf00441g00218, Peaxi162Scf00441g00618, Peaxi162Scf00442g00043, Peaxi162Scf00444g00021,
Peaxi162Scf00444g00841, Peaxi162Scf00445g00422, Peaxi162Scf00449g00513, Peaxi162Scf00450g00127, Peaxi162Scf00451g00717, Peaxi162Scf00451g00930, Peaxi162Scf00454g00013, Peaxi162Scf00455g00052, Peaxi162Scf00456t00003, Peaxi162Scf00458g00115, Peaxi162Scf00458g00116, Peaxi162Scf00463g00024, Peaxi162Scf00463g00324, Peaxi162Scf00464g00015, Peaxi162Scf00465g00045, Peaxi162Scf00468g00025, Peaxi162Scf00476g00315, Peaxi162Scf00476g00634, Peaxi162Scf00483g00033, Peaxi162Scf00484g00008, Peaxi162Scf00484g00214, Peaxi162Scf00486g00056, Peaxi162Scf00498g00620, Peaxi162Scf00501g00715, Peaxi162Scf00516g00644,
Peaxi162Scf00517g00629, Peaxi162Scf00518g00430, Peaxi162Scf00528g00225, Peaxi162Scf00530g00118, Peaxi162Scf00531g00213, Peaxi162Scf00531g00214, Peaxi162Scf00536g00113, Peaxi162Scf00538g00122, Peaxi162Scf00541g00527, Peaxi162Scf00542g00315, Peaxi162Scf00543g00012, Peaxi162Scf00543g00022, Peaxi162Scf00546g00007, Peaxi162Scf00548g00017, Peaxi162Scf00562g00038, Peaxi162Scf00569g00116, Peaxi162Scf00569g00527, Peaxi162Scf00572g00811, Peaxi162Scf00579g00002, Peaxi162Scf00583g00223, Peaxi162Scf00586g00012, Peaxi162Scf00591g00074, Peaxi162Scf00598g00061, Peaxi162Scf00604g00424, Peaxi162Scf00608g00031,
Peaxi162Scf00611g00412, Peaxi162Scf00618g00123, Peaxi162Scf00618g00224, Peaxi162Scf00618g00531, Peaxi162Scf00620g00621, Peaxi162Scf00627g00010, Peaxi162Scf00628g00019, Peaxi162Scf00634g00211, Peaxi162Scf00643g00063, Peaxi162Scf00643t00041, Peaxi162Scf00646g00324, Peaxi162Scf00647g00014, Peaxi162Scf00647g00325, Peaxi162Scf00650g00224, Peaxi162Scf00658g00065, Peaxi162Scf00658g00088, Peaxi162Scf00658g00840, Peaxi162Scf00674g00033, Peaxi162Scf00678g00019, Peaxi162Scf00683g00453, Peaxi162Scf00683g00454, Peaxi162Scf00684g00055, Peaxi162Scf00684g00236, Peaxi162Scf00684g00320, Peaxi162Scf00686g00043,
Peaxi162Scf00688g00128, Peaxi162Scf00690g00214, Peaxi162Scf00691g00115, Peaxi162Scf00691g00215, Peaxi162Scf00691g00518, Peaxi162Scf00692g00415, Peaxi162Scf00692g00520, Peaxi162Scf00699g00413, Peaxi162Scf00700g00034, Peaxi162Scf00703g00025, Peaxi162Scf00703g00230, Peaxi162Scf00704g00006, Peaxi162Scf00704g00021, Peaxi162Scf00716g00522, Peaxi162Scf00725g00414, Peaxi162Scf00732g00133, Peaxi162Scf00733g00036, Peaxi162Scf00739g00019, Peaxi162Scf00740g00247, Peaxi162Scf00744g00017, Peaxi162Scf00753g00119, Peaxi162Scf00753g00334, Peaxi162Scf00756g00002, Peaxi162Scf00756g00019, Peaxi162Scf00763g00330,
Peaxi162Scf00765g00314, Peaxi162Scf00767g00014, Peaxi162Scf00767g00016, Peaxi162Scf00773g00119, Peaxi162Scf00774g00035, Peaxi162Scf00774g00123, Peaxi162Scf00778g00013, Peaxi162Scf00782g00007, Peaxi162Scf00785g00113, Peaxi162Scf00791g00313, Peaxi162Scf00796g00120, Peaxi162Scf00801g00038, Peaxi162Scf00801g00218, Peaxi162Scf00803g00420, Peaxi162Scf00804g00120, Peaxi162Scf00809g00213, Peaxi162Scf00818g00118, Peaxi162Scf00825g00234, Peaxi162Scf00836g00036, Peaxi162Scf00840g00021, Peaxi162Scf00845g00232, Peaxi162Scf00853g00214, Peaxi162Scf00855g00004, Peaxi162Scf00860g00047, Peaxi162Scf00870g00218,
Peaxi162Scf00875g00037, Peaxi162Scf00876g00431, Peaxi162Scf00877g00111, Peaxi162Scf00889g00111, Peaxi162Scf00897g00019, Peaxi162Scf00904g00014, Peaxi162Scf00904g00320, Peaxi162Scf00904g00464, Peaxi162Scf00904g00467, Peaxi162Scf00919g00027, Peaxi162Scf00925g00326, Peaxi162Scf00926g00518, Peaxi162Scf00929g00711, Peaxi162Scf00929g00712, Peaxi162Scf00931g00029, Peaxi162Scf00944g00151, Peaxi162Scf00945g00015, Peaxi162Scf00955g00007, Peaxi162Scf00955g00032, Peaxi162Scf00957g00236, Peaxi162Scf00976g00315, Peaxi162Scf00981g00314, Peaxi162Scf00983g00007, Peaxi162Scf00985g00036, Peaxi162Scf00991g00012,
Peaxi162Scf01013g00226, Peaxi162Scf01016g00003, Peaxi162Scf01018g00016, Peaxi162Scf01019g00015, Peaxi162Scf01039g00126, Peaxi162Scf01051g00130, Peaxi162Scf01052g00002, Peaxi162Scf01053g00039, Peaxi162Scf01056g00016, Peaxi162Scf01056g00121, Peaxi162Scf01058g00150, Peaxi162Scf01067g00025, Peaxi162Scf01072g00311, Peaxi162Scf01089g00028, Peaxi162Scf01111g00023, Peaxi162Scf01112g00134, Peaxi162Scf01124g00124, Peaxi162Scf01131g00118, Peaxi162Scf01142g00001, Peaxi162Scf01161g00322, Peaxi162Scf01167g00115, Peaxi162Scf01168g00014, Peaxi162Scf01181g00004, Peaxi162Scf01211g00117, Peaxi162Scf01221g00040,
Peaxi162Scf01234g00005, Peaxi162Scf01310g00112, Peaxi162Scf01337g00019, Peaxi162Scf01343g00112, Peaxi162Scf01343g00162, Peaxi162Scf01363g00034, Peaxi162Scf01364g00002, Peaxi162Scf01373g00003, Peaxi162Scf01517g00015, Peaxi162Scf01533g00028, Peaxi162Scf01566g00001, Peaxi162Scf01572g00009, Peaxi162Scf01651g00003, Peaxi162Scf01826g00011, Peaxi162Scf01845g00008, Peaxi162Scf02133g00014, Peaxi162Scf02133g00015, Peaxi162Scf03393g00016, Peaxi162Scf03947g00009, Peaxi162Scf12724g00014, Peaxi162Scf47975g00003, Peaxi162Scf75650g00004
